Nav3
Organism: Rattus norvegicus (translated from human by orthology)
Evidence: text mining, prediction, high-throughput screens or automatic expansion of pathway diagrams; not curated as such by hand
Identifier: A0A8I6ANV3

Text-mined or predicted regulation:
1. A0A0G2JSI8 regulates transcription of Nav3 [HTRIdb, ReMap, DoRothEA confidence D; PMID 20610535]
2. Transcription factors without a cited paper, each regulates transcription of Nav3: A0A8I5ZMQ8, A6IHU9, Foxa1, Gata2, Gata3, Tp53 [PAZAR, ReMap, DoRothEA confidence B]; A0A8I5ZMT2, A0A8I6ADX8, A0A8I6AEB9, A0A8I6AKC1, A6HB98, A6HC66, A6HID6, A6IUK8, A6JL60, A6KC47, Arnt, Atf3, B0BMU5, Batf, Brf2, Cebpb, Erg, Fos, Fosl1, Fosl2, Foxo1, Foxp1, Gtf2b, Mafb, Maff, Mef2a, Meis1, Ncoa2, Ncoa3, Nfic, Otx2, Pax8, Pou4f2, Prox1, Runx2, Smad3, Tcf12, Tcf7l2, Twist1 [ReMap, DoRothEA confidence D]; Egr1, Hnf4a, Runx1, Tal1, Tfap2c [PAZAR, DoRothEA confidence D]; Jun [JASPAR, ReMap, DoRothEA confidence C]; Prdm14 [HOCOMOCO, PAZAR, DoRothEA confidence C]; Spi1 [ENCODE-distal]